A KEGG organism pathway
Organism: Deinococcus actinosclerus (Prokaryotes > Bacteria > Deinococcota > Deinococcus)
The steps and any description are KEGG's general ones. This genome's genes are matched to them by orthology.

Reaction sequence 1
(1) Carbamoyl phosphate + L-Ornithine => L-Citrulline. Carbamoyl phosphate + L-Ornithine <=> Orthophosphate + L-Citrulline (R01398, EC 2.1.3.3). Catalysed by ornithine carbamoyltransferase: AUC44_11475.
(2) L-Citrulline + L-Aspartate => N-(L-Arginino)succinate. ATP + L-Citrulline + L-Aspartate <=> AMP + Diphosphate + N-(L-Arginino)succinate (R01954, EC 6.3.4.5). Catalysed by argininosuccinate synthase: AUC44_00820.
(3) N-(L-Arginino)succinate => L-Arginine + Fumarate. N-(L-Arginino)succinate <=> Fumarate + L-Arginine (R01086, EC 4.3.2.1). Catalysed by argininosuccinate lyase: AUC44_00845.

Reaction sequence 2 (genes listed for only part of it)
(1) Ammonia => L-Glutamine. ATP + L-Glutamate + Ammonia <=> ADP + Orthophosphate + L-Glutamine (R00253, EC 6.3.1.2). Catalysed by glutamine synthetase: AUC44_05715, AUC44_05720.
(2) L-Glutamine => Carbamoyl phosphate. 2 ATP + L-Glutamine + HCO3- + H2O <=> 2 ADP + Orthophosphate + L-Glutamate + Carbamoyl phosphate (R00575, EC 6.3.5.5). Catalysed by carbamoyl-phosphate synthase small subunit: AUC44_00870.
(3) Carbamoyl phosphate => L-Citrulline. Reaction R01398 (AUC44_11475), as in step 1 of reaction sequence 1.
(4) L-Citrulline => N-(L-Arginino)succinate. Reaction R01954 (AUC44_00820), as in step 2 of reaction sequence 1.
(5) N-(L-Arginino)succinate => L-Arginine. Reaction R01086 (AUC44_00845), as in step 3 of reaction sequence 1.
(6) L-Arginine => CO2 + Ammonia. Reaction R13308. No gene is listed for this step.

Reaction sequence 3 (genes listed for only part of it)
(1) L-Glutamate => N-Acetyl-L-glutamate. Acetyl-CoA + L-Glutamate <=> CoA + N-Acetyl-L-glutamate (R00259, EC 2.3.1.1). Catalysed by amino-acid N-acetyltransferase: AUC44_00860; glutamate N-acetyltransferase / amino-acid N-acetyltransferase: AUC44_06720.
(2) N-Acetyl-L-glutamate => N-Acetyl-L-glutamate 5-phosphate. ATP + N-Acetyl-L-glutamate <=> ADP + N-Acetyl-L-glutamate 5-phosphate (R02649, EC 2.7.2.8). Catalysed by acetylglutamate kinase: AUC44_03565.
(3) N-Acetyl-L-glutamate 5-phosphate => N-Acetyl-L-glutamate 5-semialdehyde. N-Acetyl-L-glutamate 5-semialdehyde + Orthophosphate + NADP+ <=> N-Acetyl-L-glutamate 5-phosphate + NADPH + H+ (R03443, EC 1.2.1.38). Catalysed by N-acetyl-gamma-glutamyl-phosphate reductase: AUC44_11455.
(4) N-Acetyl-L-glutamate 5-semialdehyde => N-Acetylornithine. Reaction R02283. No gene is listed for this step.
(5) N-Acetylornithine <=> L-Ornithine. N-Acetylornithine + L-Glutamate <=> L-Ornithine + N-Acetyl-L-glutamate (R02282, EC 2.3.1.35). Catalysed by glutamate N-acetyltransferase / amino-acid N-acetyltransferase: AUC44_06720.

Reaction sequence 4 (genes listed for only part of it)
(1) L-Glutamate => LysW-L-glutamate. Reaction R10929. No gene is listed for this step.
(2) LysW-L-glutamate => LysW-L-glutamyl 5-phosphate. LysW-L-glutamate + ATP <=> LysW-L-glutamyl 5-phosphate + ADP (R10930, EC 2.7.2.19). Catalysed by [amino group carrier protein]-L-2-aminoadipate/L-glutamate 6-kinase: AUC44_08500.
(3) LysW-L-glutamyl 5-phosphate => LysW-L-glutamate 5-semialdehyde. LysW-L-glutamyl 5-phosphate + NADPH + H+ <=> LysW-L-glutamate 5-semialdehyde + NADP+ + Orthophosphate (R10931, EC 1.2.1.106). Catalysed by [amino group carrier protein]-6-phospho-L-2-aminoadipate/5-phospho-L-glutamate reductase: AUC44_08830.
(4) LysW-L-glutamate 5-semialdehyde => LysW-L-ornithine. LysW-L-glutamate 5-semialdehyde + L-Glutamate <=> LysW-L-ornithine + 2-Oxoglutarate (R10932, EC 2.6.1.-). Catalysed by [amino-group carrier protein]-gamma-(L-lysyl/L-ornithyl)-L-glutamate aminotransferase: AUC44_08575.
(5) LysW-L-ornithine => L-Ornithine. LysW-L-ornithine + H2O <=> L-Ornithine + alpha-Aminoadipate carrier protein LysW (R10933, EC 3.5.1.132). Catalysed by [amino group carrier protein]-lysine/ornithine hydrolase: AUC44_13595.

Further reactions
  L-Arginine => L-Ornithine + Urea. L-Arginine + H2O <=> L-Ornithine + Urea (R00551, EC 3.5.3.1). Catalysed by arginase: AUC44_02605.
  L-Glutamate <=> Ammonia. L-Glutamate + NAD+ + H2O <=> 2-Oxoglutarate + Ammonia + NADH + H+ (R00243, EC 1.4.1.3). Catalysed by glutamate dehydrogenase (NAD(P)+): AUC44_01755, AUC44_01760.
  L-Glutamate <=> Ammonia. L-Glutamate + NADP+ + H2O <=> 2-Oxoglutarate + Ammonia + NADPH + H+ (R00248, EC 1.4.1.3). Catalysed by glutamate dehydrogenase (NAD(P)+): AUC44_01755, AUC44_01760.
  L-Arginine <=> L-Citrulline. 2 L-Arginine + 3 Reduced flavodoxin + 4 Oxygen <=> 2 L-Citrulline + 2 Nitric oxide + 3 Oxidized flavodoxin + 4 H2O (R11711, EC 1.14.14.47). Catalysed by nitric-oxide synthase, bacterial: AUC44_00625.
  L-Glutamine => Ammonia. L-Glutamine + H2O <=> L-Glutamate + Ammonia (R00256, EC 3.5.1.2, 6.3.5.5). Catalysed by carbamoyl-phosphate synthase small subunit: AUC44_00870; phosphoribosylformylglycinamidine synthase subunit PurQ / glutaminase: AUC44_14370.
  2-Oxoglutarate => L-Glutamate. L-Aspartate + 2-Oxoglutarate <=> Oxaloacetate + L-Glutamate (R00355, EC 2.6.1.1). Catalysed by aspartate aminotransferase: AUC44_09660; aspartate aminotransferase: AUC44_03910.

Other genes on the map
  AUC44_07735: sulfonate ABC transporter substrate-binding protein [K05826]

This pathway is Arginine biosynthesis - Deinococcus actinosclerus.
KEGG pathway dab00220
Class: Metabolism > Amino acid metabolism

Modules complete in this genome
  Arginine biosynthesis, ornithine => arginine (M00844)
